DTTP biosynthesis in Vibrio aquaticus

Class: Pyrimidine metabolism. Proteins placed by automatic annotation (unreviewed entries).

Member: thymidylate synthase (EC 2.1.1.45). Genes: thyA (EJ063_14545, A0A432CUE5)
  dUMP + (6R)-5,10-methylene-5,6,7,8-tetrahydrofolate = 7,8-dihydrofolate + dTMP [RHEA:12104]
